A KEGG organism pathway
Organism: Chitinophaga horti (Prokaryotes > Bacteria > Bacteroidota > Chitinophaga)
The steps and any description are KEGG's general ones. This genome's genes are matched to them by orthology.
Only part of this genome's gene assignments is listed here.

## Genes
- MKQ68_09950: glycoside hydrolase [K01186; EC 3.2.1.18]
- MKQ68_09955: glycoside hydrolase [K01186; EC 3.2.1.18]
- MKQ68_10615: DUF4982 domain-containing protein [K01190; EC 3.2.1.23]
- MKQ68_12570: DUF4981 domain-containing protein [K01190; EC 3.2.1.23]
- MKQ68_20185: DUF4981 domain-containing protein [K01190; EC 3.2.1.23]
- MKQ68_04950: glycosyl hydrolase [K01191; EC 3.2.1.24]
- MKQ68_18105: glycoside hydrolase family 2 protein [K01192; EC 3.2.1.25]
- MKQ68_02275: alpha-L-fucosidase [K01206; EC 3.2.1.51]
- MKQ68_02335: alpha-L-fucosidase [K01206; EC 3.2.1.51]
- MKQ68_07360: alpha-L-fucosidase [K01206; EC 3.2.1.51]
- MKQ68_07680: alpha-L-fucosidase [K01206; EC 3.2.1.51]
- MKQ68_12420: alpha-L-fucosidase [K01206; EC 3.2.1.51]
- MKQ68_16040: alpha-L-fucosidase [K01206; EC 3.2.1.51]
- MKQ68_18100: alpha-L-fucosidase [K01206; EC 3.2.1.51]
- MKQ68_16070: N(4)-(beta-N-acetylglucosaminyl)-L-asparaginase [K01444; EC 3.5.1.26]
- MKQ68_02270: family 20 glycosylhydrolase [K12373; EC 3.2.1.52]
- MKQ68_16090: glycoside hydrolase family 20 protein [K12373; EC 3.2.1.52]
- MKQ68_17490: family 20 glycosylhydrolase [K12373; EC 3.2.1.52]
- MKQ68_02330: glycoside hydrolase family 95 protein [K15923; EC 3.2.1.51]
- MKQ68_05615: glycoside hydrolase family 95 protein [K15923; EC 3.2.1.51]
- MKQ68_10625: glycoside hydrolase N-terminal domain-containing protein [K15923; EC 3.2.1.51]

This pathway is Other glycan degradation - Chitinophaga horti.
KEGG pathway chor00511
Class: Metabolism > Glycan biosynthesis and metabolism
